# Ribosome - Methanosphaerula palustris
KEGG pathway mpl03010
Organism: Methanosphaerula palustris (Prokaryotes > Archaea > Methanobacteriota > Methanosphaerula)
Genes are placed on KEGG's reference pathway by orthology. The organism may not use every step.
Class: Genetic Information Processing > Translation

## Genes
* Mpal_0163: large subunit ribosomal protein L1 [K02863]
* Mpal_0164: large subunit ribosomal protein L10 [K02864]
* Mpal_1074: large subunit ribosomal protein L10e [K02866]
* Mpal_0162: large subunit ribosomal protein L11 [K02867]
* Mpal_0165: large subunit ribosomal protein L12 [K02869]
* Mpal_0452: large subunit ribosomal protein L14 [K02874]
* Mpal_0464: large subunit ribosomal protein L15 [K02876]
* Mpal_2529: large subunit ribosomal protein L15e [K02877]
* Mpal_0461: large subunit ribosomal protein L18 [K02881]
* Mpal_2384: large subunit ribosomal protein L18e [K02883]
* Mpal_0460: large subunit ribosomal protein L19e [K02885]
* Mpal_0547: large subunit ribosomal protein L21e [K02889]
* Mpal_0447: large subunit ribosomal protein L22 [K02890]
* Mpal_0444: large subunit ribosomal protein L23 [K02892]
* Mpal_0453: large subunit ribosomal protein L24 [K02895]
* Mpal_0525: large subunit ribosomal protein L24e [K02896]
* Mpal_0449: large subunit ribosomal protein L29 [K02904]
* Mpal_0442: large subunit ribosomal protein L3 [K02906]
* Mpal_0463: large subunit ribosomal protein L30 [K02907]
* Mpal_2163: large subunit ribosomal protein L30e [K02908]
* Mpal_0539: large subunit ribosomal protein L31e [K02910]
* Mpal_0459: large subunit ribosomal protein L32e [K02912]
* Mpal_2524: large subunit ribosomal protein L37Ae [K02921]
* Mpal_0395: large subunit ribosomal protein L37e [K02922]
* Mpal_0538: large subunit ribosomal protein L39e [K02924]
* Mpal_0596: ubiquitin-large subunit ribosomal protein L40e [K02927]
* Mpal_0955: large subunit ribosomal protein L44e [K02929]
* Mpal_0443: large subunit ribosomal protein L4e [K02930]
* Mpal_0455: large subunit ribosomal protein L5 [K02931]
* Mpal_0523: large subunit ribosomal protein L7Ae [K02936]
* Mpal_2386: small subunit ribosomal protein S11 [K02948]
* Mpal_0281: small subunit ribosomal protein S12 [K02950]
* Mpal_2388: small subunit ribosomal protein S13 [K02952]
* Mpal_0456: small subunit ribosomal protein S14 [K02954]
* Mpal_2661: small subunit ribosomal protein S15 [K02956]
* Mpal_0451: small subunit ribosomal protein S17 [K02961]
* Mpal_0477: small subunit ribosomal protein S17e [K02962]
* Mpal_0446: small subunit ribosomal protein S19 [K02965]
* Mpal_0535: small subunit ribosomal protein S19e [K02966]
* Mpal_2378: small subunit ribosomal protein S2 [K02967]
* Mpal_0600: small subunit ribosomal protein S24e [K02974]
* Mpal_0599: ubiquitin-small subunit ribosomal protein S27Ae [K02977]
* Mpal_0956: small subunit ribosomal protein S27e [K02978]
* Mpal_0524: small subunit ribosomal protein S28e [K02979]
* Mpal_0448: small subunit ribosomal protein S3 [K02982]
* Mpal_2657: small subunit ribosomal protein S3Ae [K02984]
* Mpal_2387: small subunit ribosomal protein S4 [K02986]
* Mpal_0454: small subunit ribosomal protein S4e [K02987]
* Mpal_0462: small subunit ribosomal protein S5 [K02988]
* Mpal_0338: small subunit ribosomal protein S6e [K02991]
* Mpal_0280: small subunit ribosomal protein S7 [K02992]
* Mpal_0457: small subunit ribosomal protein S8 [K02994]
* Mpal_0336: small subunit ribosomal protein S8e [K02995]
* Mpal_2382: small subunit ribosomal protein S9 [K02996]
* Mpal_2592: small subunit ribosomal protein aS21 [K07580]
